Organism: Solanum lycopersicum
Source: MapMan bin assignment (MapMan store resource 539)

Genes assigned to this bin (1):
- LOC544263 (dihydroneopterin aldolase)

MapMan bin: Coenzyme metabolism > tetrahydrofolate metabolism > pterin biosynthesis > dihydroneopterin aldolase
Identifier: 7.5.2.3
Parent bin: Coenzyme metabolism > tetrahydrofolate metabolism > pterin biosynthesis
